2-deoxy-D-ribose 1-phosphate degradation in Williamsia sterculiae

Class: Carbohydrate degradation. Proteins placed by automatic annotation (unreviewed entries).

Sub-pathway: D-glyceraldehyde 3-phosphate and acetaldehyde from 2-deoxy-alpha-D-ribose 1-phosphate
Step 2 of 2: deoxyribose-phosphate aldolase (EC 4.1.2.4). Genes: deoC (SAMN05445060_1605, A0A1N7EXE7)
  2-deoxy-D-ribose 5-phosphate = D-glyceraldehyde 3-phosphate + acetaldehyde [RHEA:12821]
